# Carbon fixation pathways in prokaryotes - Profundibacter amoris
KEGG pathway pamo00720
Organism: Profundibacter amoris (Prokaryotes > Bacteria > Alphaproteobacteria > Profundibacter)
The steps and any description are KEGG's general ones. This genome's genes are matched to them by orthology.
Only part of this genome's gene assignments is listed here.
Class: Metabolism > Energy metabolism

Carbon fixation is an important pathway for autotrophs living in various environments. Plants and cyanobacteria fix CO2 as organic compounds using solar energy mainly by the reductive pentose phosphate cycle (also called Calvin cycle, Calvin-Benson cycle, or Calvin-Benson-Bassham cycle). There are, at least, five additional carbon fixation pathways known to exist in autotrophic bacteria and archaea, which differ in reducing compounds, energy source, and oxygen sensitivity of enzymes. (i) The reductive citric acid cycle (Arnon-Buchanan cycle) is found in microaerophiles and anaerobes, such as green sulfur bacteria. In one complete turn of this cycle, four molecules of CO2 are fixed by the enzymes that are sensitive to oxygen, resulting in the production of one molecule of oxaloacetate, which is itself an intermediate of the cycle. (ii) The reductive acetyl-CoA pathway (Wood-Ljungdahl pathway) is found in strictly anaerobic bacteria and archaea (Proteobacteria, Planctomycetes, Spirochaetes, and Euryarchaeota), some of which are methane-forming. A bifunctional enzyme, carbon monoxide dehydrogenase/acetyl-CoA synthase, catalyzes the reactions from CO2 to CO and from CO2 to a methyl group, and then to generate acetyl-CoA. (iii) The 3-hydroxypropionate bicycle is found in some green non-sulphur bacteria of the family Chloroflexaceae. In one complete turn of this bicycle, three molecules of bicarbonate are converted into one molecule of pyruvate. In addition, this bicycle provides the secondary benefit of useful intermediates for biosynthesis: acetyl-CoA, glyoxylate, and succinyl-CoA. (iv) The hydroxypropionate-hydroxybutyrate cycle is found in aerobic Crenarchaeota, Acidianus, Metallosphaera, and Sulfolobales. Some of the intermediates and the carboxylation reactions are the same as in the 3-hydroxypropionate bicycle. One complete turn of this cycle generates two molecules of acetyl-CoA, one of which is reutilized in the the cycle and the other is removed for cell material biosynthesis. (v) The dicarboxylate-hydroxybutyrate cycle was named after its intermediates: succinate (a kind of dicarboxylate) and hydroxybutyrate. This cycle has been found only in Ignicoccus hospitals, a strictly anaerobic hyperthermophilic archaea. Recent genome study suggests that this cycle may exist in Desulfurococcales (to which Ignicoccus belongs) and Thermoproteales (a taxon close to the origin of archaea). The first half of the cycle, from acetyl-CoA to succinate-CoA, corresponds to the reductive citric acid cycle and the latter half of the cycle, from succinate-CoA to two molecules of acetyl-CoA, corresponds to the hydroxypropionate-hydroxybutyrate cycle.

3-Hydroxypropionate bi-cycle (module M00376, partly present):
Step 1: Acetyl-CoA => Malonyl-CoA. ATP + Acetyl-CoA + HCO3- <=> ADP + Orthophosphate + Malonyl-CoA (R00742, EC 6.4.1.2). Catalysed by acetyl-CoA carboxylase, biotin carboxylase subunit: accC (BAR1_04230); acetyl-CoA carboxylase carboxyl transferase subunit alpha: BAR1_02095; acetyl-CoA carboxylase carboxyl transferase subunit beta: BAR1_16650; acetyl-CoA carboxylase biotin carboxyl carrier protein: accB (BAR1_04235).
Step 2: Malonyl-CoA => 3-Oxopropanoate. Reaction R00740.
Step 3: 3-Oxopropanoate => 3-Hydroxypropanoate. Reaction R09289.
Step 4: 3-Hydroxypropanoate => 3-Hydroxypropionyl-CoA. Reaction R09286.
Step 5: 3-Hydroxypropionyl-CoA => Propenoyl-CoA. Reaction R03045.
Step 6: Propenoyl-CoA => Propanoyl-CoA. Reaction R00919.
Step 7: Propanoyl-CoA => (S)-Methylmalonyl-CoA. Reaction R01859.
Step 8: (S)-Methylmalonyl-CoA => (R)-Methylmalonyl-CoA. (R)-Methylmalonyl-CoA <=> (S)-Methylmalonyl-CoA (R02765, EC 5.1.99.1). Catalysed by methylmalonyl-CoA/ethylmalonyl-CoA epimerase: mce (BAR1_02795).
Step 9: (R)-Methylmalonyl-CoA <=> Succinyl-CoA (R00833, EC 5.4.99.2). Catalysed by methylmalonyl-CoA mutase: BAR1_11065.
Step 10: Succinyl-CoA => Succinate. Reaction R00406.
Step 11: Succinate <=> Fumarate. Quinone + Succinate <=> Hydroquinone + Fumarate (R02164, EC 1.3.5.1). Catalysed by succinate dehydrogenase flavoprotein subunit: BAR1_14360; succinate dehydrogenase iron-sulfur subunit: BAR1_14345; succinate dehydrogenase cytochrome b subunit: sdhC (BAR1_14370); succinate dehydrogenase membrane anchor subunit: sdhD (BAR1_14365).
Step 12: Fumarate <=> (S)-Malate. (S)-Malate <=> Fumarate + H2O (R01082, EC 4.2.1.2). Catalysed by fumarate hydratase, class II: fumC (BAR1_06755).
Step 13: (S)-Malate => L-Malyl-CoA. Reaction R00406.
Step 14: L-Malyl-CoA <=> Acetyl-CoA + Glyoxylate (R00473, EC 4.1.3.24). Catalysed by malyl-CoA/(S)-citramalyl-CoA lyase: BAR1_02110.
Step 15: From the product of step 6: Propanoyl-CoA => L-erythro-3-Methylmalyl-CoA. Propanoyl-CoA + Glyoxylate <=> L-erythro-3-Methylmalyl-CoA (R00934, EC 4.1.3.24). Catalysed by malyl-CoA/(S)-citramalyl-CoA lyase: BAR1_02110.
Step 16: L-erythro-3-Methylmalyl-CoA => 2-Methylfumaryl-CoA. L-erythro-3-Methylmalyl-CoA <=> 2-Methylfumaryl-CoA + H2O (R05076, EC 4.2.1.148). Catalysed by 2-methylfumaryl-CoA hydratase: BAR1_14380.
Step 17: 2-Methylfumaryl-CoA => 3-Methylfumaryl-CoA. Reaction R09283.
Step 18: 3-Methylfumaryl-CoA => (3S)-Citramalyl-CoA. 3-Methylfumaryl-CoA + H2O <=> (3S)-Citramalyl-CoA (R09282, EC 4.2.1.153). Catalysed by 3-methylfumaryl-CoA hydratase: BAR1_15750.
Step 19: (3S)-Citramalyl-CoA <=> Acetyl-CoA + Pyruvate (R00237, EC 4.1.3.25). Catalysed by malyl-CoA/(S)-citramalyl-CoA lyase: BAR1_02110.

Reductive citrate cycle (Arnon-Buchanan cycle) (module M00173, partly present):
Step 1: Acetyl-CoA => Pyruvate. Reaction R01196 or R10866.
Step 2: Pyruvate => Phosphoenolpyruvate. ATP + Pyruvate + H2O <=> AMP + Phosphoenolpyruvate + Orthophosphate (R00199, EC 2.7.9.2). Catalysed by pyruvate, water dikinase: BAR1_08475. Alternatively: ATP + Pyruvate + Orthophosphate <=> AMP + Phosphoenolpyruvate + Diphosphate (R00206, EC 2.7.9.1). Catalysed by pyruvate, orthophosphate dikinase: BAR1_13535.
Step 3: Phosphoenolpyruvate => Oxaloacetate. Reaction R00345.
Alternative to steps 2-3: Pyruvate => Oxaloacetate. ATP + Pyruvate + HCO3- <=> ADP + Orthophosphate + Oxaloacetate (R00344, EC 6.4.1.1). Catalysed by pyruvate carboxylase: BAR1_10375.
Step 4: Oxaloacetate => (S)-Malate. (S)-Malate + NAD+ <=> Oxaloacetate + NADH + H+ (R00342, EC 1.1.1.37). Catalysed by malate dehydrogenase: mdh (BAR1_14405).
Step 5: (S)-Malate <=> Fumarate. Reaction R01082 (fumC), as in step 12 of module M00376.
Step 6: Fumarate <=> Succinate. Reaction R02164 (BAR1_14360, BAR1_14345, sdhC, sdhD), as in step 11 of module M00376.
Step 7: Succinate => Succinyl-CoA. ATP + Succinate + CoA <=> ADP + Orthophosphate + Succinyl-CoA (R00405, EC 6.2.1.5). Catalysed by succinyl-CoA synthetase alpha subunit: BAR1_14430; succinyl-CoA synthetase beta subunit: BAR1_14415.
Step 8: Succinyl-CoA => 2-Oxoglutarate. Reaction R01197.
Step 9: 2-Oxoglutarate => Isocitrate. Isocitrate + NADP+ <=> 2-Oxoglutarate + CO2 + NADPH + H+ (R00267, EC 1.1.1.42). Catalysed by isocitrate dehydrogenase: BAR1_09290.
Step 10: Isocitrate => cis-Aconitate. Isocitrate <=> cis-Aconitate + H2O (R01900, EC 4.2.1.3). Catalysed by aconitate hydratase A / 2-methylisocitrate dehydratase: acnA (BAR1_06140).
Step 11: cis-Aconitate => Citrate. Citrate <=> cis-Aconitate + H2O (R01325, EC 4.2.1.3). Catalysed by aconitate hydratase A / 2-methylisocitrate dehydratase: acnA.
Step 12: Citrate => (3S)-Citryl-CoA. Reaction R01322.
Step 13: (3S)-Citryl-CoA => Oxaloacetate + Acetyl-CoA. Reaction R00354.

Further reactions:
Acetoacetyl-CoA => Acetyl-CoA. 2 Acetyl-CoA <=> CoA + Acetoacetyl-CoA (R00238, EC 2.3.1.9). Catalysed by acetyl-CoA C-acetyltransferase: BAR1_00105, BAR1_01995, BAR1_12720, BAR1_14690.
Formate + Tetrahydrofolate => 10-Formyltetrahydrofolate. Tetrahydrofolate + Formate + ATP <=> ADP + Orthophosphate + 10-Formyltetrahydrofolate (R00943, EC 6.3.4.3). Catalysed by formate--tetrahydrofolate ligase: BAR1_11470.
10-Formyltetrahydrofolate => 5,10-Methenyltetrahydrofolate. 5,10-Methenyltetrahydrofolate + H2O <=> 10-Formyltetrahydrofolate + H+ (R01655, EC 3.5.4.9). Catalysed by methylenetetrahydrofolate dehydrogenase (NADP+) / methenyltetrahydrofolate cyclohydrolase: folD (BAR1_11465).
5,10-Methenyltetrahydrofolate => 5,10-Methylenetetrahydrofolate. 5,10-Methylenetetrahydrofolate + NADP+ <=> 5,10-Methenyltetrahydrofolate + NADPH (R01220, EC 1.5.1.5). Catalysed by methylenetetrahydrofolate dehydrogenase (NADP+) / methenyltetrahydrofolate cyclohydrolase: folD.
5,10-Methylenetetrahydrofolate => 5-Methyltetrahydrofolate. 5-Methyltetrahydrofolate + NAD+ <=> 5,10-Methylenetetrahydrofolate + NADH + H+ (R07168, EC 1.5.1.54). Catalysed by methylenetetrahydrofolate reductase (NADH): metF (BAR1_04000), BAR1_07475.
Acetate => Acetyl-CoA. ATP + Acetate + CoA <=> AMP + Diphosphate + Acetyl-CoA (R00235, EC 6.2.1.1). Catalysed by acetyl-CoA synthetase: acs (BAR1_04300), BAR1_04510, BAR1_05735.
